Organism: Methylobacterium durans. Proteins placed by automatic annotation (unreviewed entries).

Member: triose-phosphate isomerase (EC 5.3.1.1). Genes: tpiA (DK389_16785, A0A2U8W6Y6)
  D-glyceraldehyde 3-phosphate = dihydroxyacetone phosphate [RHEA:18585]
Member: phosphoenolpyruvate carboxykinase (ATP) (EC 4.1.1.49). Genes: pckA (DK389_18220, A0A2U8W7T8)
  oxaloacetate + ATP = phosphoenolpyruvate + ADP + CO2 [RHEA:18617]

Pathway: gluconeogenesis (carbohydrate biosynthesis) in Methylobacterium durans.
